# Alanine, aspartate and glutamate metabolism - Xanthomonas oryzae pv. oryzicola BLS256
KEGG pathway xor00250
Organism: Xanthomonas oryzae pv. oryzicola BLS256 (Prokaryotes > Bacteria > other Gammaproteobacteria > Xanthomonas)
Derived from the reference map by orthology, which does not show that the pathway is active here.
Class: Metabolism > Amino acid metabolism

[Reactions]
Succinate semialdehyde => Succinate. Succinate semialdehyde + NAD+ + H2O <=> Succinate + NADH + H+ (R00713, EC 1.2.1.16). Catalysed by succinate-semialdehyde dehydrogenase / glutarate-semialdehyde dehydrogenase: XOC_2024.
Succinate semialdehyde => Succinate. Succinate semialdehyde + NADP+ + H2O <=> Succinate + NADPH + H+ (R00714, EC 1.2.1.16, 1.2.1.79). Catalysed by succinate-semialdehyde dehydrogenase / glutarate-semialdehyde dehydrogenase: XOC_2024.
L-Glutamate <=> Ammonia + 2-Oxoglutarate. L-Glutamate + NAD+ + H2O <=> 2-Oxoglutarate + Ammonia + NADH + H+ (R00243, EC 1.4.1.2). Catalysed by glutamate dehydrogenase: XOC_1981.
L-Glutamate <=> Ammonia + 2-Oxoglutarate. L-Glutamate + NADP+ + H2O <=> 2-Oxoglutarate + Ammonia + NADPH + H+ (R00248, EC 1.4.1.13). Catalysed by glutamate synthase (NADPH) large chain: XOC_0135; glutamate synthase (NADPH) small chain: XOC_0134.
L-Glutamine + 2-Oxoglutarate => L-Glutamate. 2 L-Glutamate + NADP+ <=> L-Glutamine + 2-Oxoglutarate + NADPH + H+ (R00114, EC 1.4.1.13). Catalysed by glutamate synthase (NADPH) large chain: XOC_0135; glutamate synthase (NADPH) small chain: XOC_0134.
L-Glutamate => L-Glutamine. ATP + L-Glutamate + Ammonia <=> ADP + Orthophosphate + L-Glutamine (R00253, EC 6.3.1.2). Catalysed by glutamine synthetase: glnA (XOC_0293), XOC_1996, glnA (XOC_1999).
L-Glutamine => Ammonia + L-Glutamate. L-Glutamine + H2O <=> L-Glutamate + Ammonia (R00256, EC 6.3.5.5). Catalysed by carbamoyl-phosphate synthase large subunit: carB (XOC_2253); carbamoyl-phosphate synthase small subunit: carA (XOC_2251).
L-Glutamine => Carbamoyl phosphate. 2 ATP + L-Glutamine + HCO3- + H2O <=> 2 ADP + Orthophosphate + L-Glutamate + Carbamoyl phosphate (R00575, EC 6.3.5.5). Catalysed by carbamoyl-phosphate synthase large subunit: carB; carbamoyl-phosphate synthase small subunit: carA.
2-Oxoglutaramate => 2-Oxoglutarate. 2-Oxoglutaramate + H2O <=> 2-Oxoglutarate + Ammonia (R00269, EC 3.5.1.3). Catalysed by omega-amidase: XOC_2717.
L-Glutamine => D-Glucosamine 6-phosphate. L-Glutamine + D-Fructose 6-phosphate <=> L-Glutamate + D-Glucosamine 6-phosphate (R00768, EC 2.6.1.16). Catalysed by glutamine---fructose-6-phosphate transaminase (isomerizing): XOC_0762, glmS (XOC_3901).
L-Glutamine => 5-Phosphoribosylamine. 5-Phosphoribosylamine + Diphosphate + L-Glutamate <=> L-Glutamine + 5-Phospho-alpha-D-ribose 1-diphosphate + H2O (R01072, EC 2.4.2.14). Catalysed by amidophosphoribosyltransferase: purF (XOC_1105).
(S)-1-Pyrroline-5-carboxylate <=> L-Glutamate. (S)-1-Pyrroline-5-carboxylate + NAD+ + 2 H2O <=> L-Glutamate + NADH + H+ (R00707, EC 1.2.1.88). Catalysed by RHH-type transcriptional regulator, proline utilization regulon repressor / proline dehydrogenase / delta 1-pyrroline-5-carboxylate dehydrogenase: XOC_0531.
(S)-1-Pyrroline-5-carboxylate <=> L-Glutamate. (S)-1-Pyrroline-5-carboxylate + NADP+ + 2 H2O <=> L-Glutamate + NADPH + H+ (R00708, EC 1.2.1.88). Catalysed by RHH-type transcriptional regulator, proline utilization regulon repressor / proline dehydrogenase / delta 1-pyrroline-5-carboxylate dehydrogenase: XOC_0531.
L-Alanine <=> Pyruvate. L-Alanine + 2-Oxoglutarate <=> Pyruvate + L-Glutamate (R00258, EC 2.6.1.2). Catalysed by alanine-synthesizing transaminase: XOC_3762.
2-Oxosuccinamate => Oxaloacetate. 2-Oxosuccinamate + H2O <=> Oxaloacetate + Ammonia (R00348, EC 3.5.1.3). Catalysed by omega-amidase: XOC_2717.
L-Asparagine => L-Aspartate. L-Asparagine + H2O <=> L-Aspartate + Ammonia (R00485, EC 3.5.1.1). Catalysed by L-asparaginase: XOC_0985.
L-Aspartate <=> L-Asparagine. ATP + L-Aspartate + L-Glutamine + H2O <=> AMP + Diphosphate + L-Asparagine + L-Glutamate (R00578, EC 6.3.5.4). Catalysed by asparagine synthase (glutamine-hydrolysing): asnB (XOC_2999), asnB (XOC_3054).
L-Aspartate => N6-(1,2-Dicarboxyethyl)-AMP. GTP + IMP + L-Aspartate <=> GDP + Orthophosphate + N6-(1,2-Dicarboxyethyl)-AMP (R01135, EC 6.3.4.4). Catalysed by adenylosuccinate synthase: purA (XOC_1213).
N6-(1,2-Dicarboxyethyl)-AMP => Fumarate. N6-(1,2-Dicarboxyethyl)-AMP <=> Fumarate + AMP (R01083, EC 4.3.2.2). Catalysed by adenylosuccinate lyase: purB (XOC_1758).
L-Aspartate => N-Carbamoyl-L-aspartate. Carbamoyl phosphate + L-Aspartate <=> Orthophosphate + N-Carbamoyl-L-aspartate (R01397, EC 2.1.3.2). Catalysed by aspartate carbamoyltransferase catalytic subunit: pyrB (XOC_1497).
L-Aspartate => N-(L-Arginino)succinate. ATP + L-Citrulline + L-Aspartate <=> AMP + Diphosphate + N-(L-Arginino)succinate (R01954, EC 6.3.4.5). Catalysed by argininosuccinate synthase: argG (XOC_2750).
N-(L-Arginino)succinate => Fumarate. N-(L-Arginino)succinate <=> Fumarate + L-Arginine (R01086, EC 4.3.2.1). Catalysed by argininosuccinate lyase: argH (XOC_2744).
